Organism: Chloroherpeton thalassium ATCC 35110. Proteins placed by automatic annotation (unreviewed entries).

Sub-pathway: malonyl-CoA from acetyl-CoA
Step 1 of 1: biotin carboxylase (EC 6.3.4.14). Genes: Ctha_0707 (B3QW63)
  N(6)-biotinyl-L-lysyl-[protein] + hydrogencarbonate + ATP = N(6)-carboxybiotinyl-L-lysyl-[protein] + ADP + phosphate + H(+) [RHEA:13501]
Step 1 of 1: acetyl-CoA carboxytransferase (EC 2.1.3.15). Genes: accD (Ctha_1425, B3QRT5), accA (Ctha_1553, B3QS67)
  N(6)-carboxybiotinyl-L-lysyl-[protein] + acetyl-CoA = N(6)-biotinyl-L-lysyl-[protein] + malonyl-CoA [RHEA:54728]

Not placed at a step:
Other members. Genes: Ctha_1207 (B3QYX8)

Pathway: malonyl-CoA biosynthesis (lipid metabolism) in Chloroherpeton thalassium ATCC 35110.
